Pathway: Starch and sucrose metabolism - Rhodopirellula baltica
KEGG pathway rba00500
Organism: Rhodopirellula baltica (Prokaryotes > Bacteria > Planctomycetota > Rhodopirellula)
The steps and any description are KEGG's general ones. This genome's genes are matched to them by orthology.
Class: Metabolism > Carbohydrate metabolism

Glycogen biosynthesis, glucose-1P => glycogen/starch (module M00854, complete in this genome)
1. D-Glucose 1-phosphate => UDP-glucose. UTP + D-Glucose 1-phosphate <=> Diphosphate + UDP-glucose (R00289, EC 2.7.7.9). Catalysed by UTP--glucose-1-phosphate uridylyltransferase: hasC (RB9094).
2. UDP-glucose => Amylose. Reaction R00292. No gene is listed for this step.
3. From the substrate of step 1: D-Glucose 1-phosphate => ADP-glucose. ATP + D-Glucose 1-phosphate <=> Diphosphate + ADP-glucose (R00948, EC 2.7.7.27). Catalysed by glucose-1-phosphate adenylyltransferase: glgC (RB10465), glgC (RB1358).
4. ADP-glucose => Amylose. ADP-glucose + Amylose <=> ADP + Amylose (R02421, EC 2.4.1.21). Catalysed by starch synthase: glgA (RB6654).
5. Amylose <=> Starch (R02110, EC 2.4.1.18). Catalysed by 1,4-alpha-glucan branching enzyme: glgB (RB548), glgB (RB2638).

Trehalose biosynthesis, D-glucose-1P => trehalose (module M00565, partly present)
1. D-Glucose 1-phosphate => ADP-glucose. Reaction R00948 (glgC), as in step 3 of module M00854.
2. ADP-glucose => Amylose. Reaction R02421 (glgA), as in step 4 of module M00854.
3. Amylose => Starch. Reaction R02110 (glgB), as in step 5 of module M00854.
4. Starch => Maltodextrin. Starch + n H2O <=> (n+1) Maltodextrin (R11261, EC 3.2.1.68). Catalysed by isoamylase: glgX (RB9292), glgX (RB4894).
5. Maltodextrin <=> 1-alpha-D-[(1->4)-alpha-D-Glucosyl](n-1)-alpha-D-glucopyranoside. Reaction R01824. No gene is listed for this step.
6. 1-alpha-D-[(1->4)-alpha-D-Glucosyl](n-1)-alpha-D-glucopyranoside => alpha,alpha-Trehalose. 1-alpha-D-[(1->4)-alpha-D-Glucosyl](n-1)-alpha-D-glucopyranoside + H2O <=> alpha,alpha-Trehalose + Maltodextrin (R11256, EC 3.2.1.141). Catalysed by maltooligosyltrehalose trehalohydrolase: RB5200.

Glycogen degradation, glycogen => glucose-6P (module M00855, partly present)
1. Starch => D-Glucose 1-phosphate. Starch + Orthophosphate <=> Amylose + D-Glucose 1-phosphate (R02111, EC 2.4.1.1). Catalysed by glycogen phosphorylase: glgP (RB8383); 4-alpha-glucanotransferase: malQ (RB4161); 4-alpha-glucanotransferase: RB2160.
2. D-Glucose 1-phosphate <=> D-Glucose 6-phosphate (R08639, EC 5.4.2.2). Catalysed by phosphoglucomutase: pmm (RB6061).

Further reactions
D-Glucose => D-Glucose 6-phosphate. ATP + D-Glucose <=> ADP + D-Glucose 6-phosphate (R00299, EC 2.7.1.2). Catalysed by glucokinase: glcK (RB3555), RB1321, glcK (RB1629).
D-Glucose 6-phosphate <=> D-Fructose 6-phosphate (R00771, EC 5.3.1.9). Catalysed by glucose-6-phosphate isomerase: pgi (RB399).
Cellulose => Cellodextrin. Cellulose + H2O <=> Cellulose + Cellodextrin (R11307, EC 3.2.1.4). Catalysed by endoglucanase: RB5256.
Cellodextrin <=> Cellobiose (R11308, EC 3.2.1.4). Catalysed by endoglucanase: RB5256.
Maltose => D-Glucose. Maltose + H2O <=> 2 D-Glucose (R00028, EC 3.2.1.20). Catalysed by alpha-glucosidase: RB10507, RB2986.
Maltose => D-Glucose + Amylose. Amylose + n D-Glucose <=> n Maltose (R05196, EC 2.4.1.25). Catalysed by 4-alpha-glucanotransferase: malQ; 4-alpha-glucanotransferase: RB2160.
UDP-glucose => Sucrose 6'-phosphate. UDP-glucose + D-Fructose 6-phosphate <=> UDP + Sucrose 6'-phosphate (R00766, EC 2.4.1.14). Catalysed by sucrose-phosphate synthase: sps (RB5197).
Sucrose => D-Glucose + D-Fructose. Sucrose + H2O <=> D-Fructose + D-Glucose (R00801, EC 3.2.1.20, 3.2.1.26). Catalysed by alpha-glucosidase: RB10507, RB2986; beta-fructofuranosidase: RB5832.
D-Fructose => D-Fructose 6-phosphate. ATP + D-Fructose <=> ADP + D-Fructose 6-phosphate (R00760, EC 2.7.1.4). Catalysed by fructokinase: scrK (RB5198).
Sucrose 6-phosphate => D-Fructose + D-Glucose 6-phosphate. Sucrose 6-phosphate + H2O <=> D-Fructose + D-Glucose 6-phosphate (R03921, EC 3.2.1.26). Catalysed by beta-fructofuranosidase: RB5832.
Sucrose => D-Fructose + Amylose. Sucrose + Amylose <=> D-Fructose + Amylose (R01823, EC 2.4.1.4). Catalysed by amylosucrase: RB5196.

Compounds on the reference map, across all species
UDP-glucose; D-Glucose; D-Fructose 6-phosphate; Sucrose; D-Glucose 6-phosphate; D-Fructose; D-Glucose 1-phosphate; Cellobiose; Maltose; Isomaltose; Starch; Dextran; GDP-glucose; ADP-glucose; CDP-glucose; beta-D-Glucose 1-phosphate; alpha,alpha'-Trehalose 6-phosphate; Amylose; Dextrin; Cellulose; beta-D-Glucoside; 1,3-beta-D-Glucan; Cyclomaltodextrin; alpha,alpha-Trehalose; alpha-D-Glucose 1,6-bisphosphate; Levanbiose; Cellodextrin; Maltodextrin; Sucrose 6'-phosphate; Maltose 6'-phosphate; (2,1-beta-D-Fructosyl)n; 6-Phospho-beta-D-glucosyl-(1,4)-D-glucose; 3-Ketosucrose; Levan; 1-alpha-D-[(1->4)-alpha-D-Glucosyl](n-1)-alpha-D-glucopyranoside; Sucrose 6-phosphate; alpha-Maltose 1-phosphate

Modules complete in this genome
Glycogen biosynthesis, glucose-1P => glycogen/starch (M00854)

Related pathways
Glycolysis / Gluconeogenesis; Mycolic acid biosynthesis; Amino sugar and nucleotide sugar metabolism
